Organism: Francisella tularensis subsp. tularensis SCHU S4. Proteins placed by automatic annotation (unreviewed entries).

Sub-pathway: GDP-alpha-D-mannose from alpha-D-mannose 1-phosphate (GTP route)
Step 1 of 1: mannose-1-phosphate guanylyltransferase (EC 2.7.7.13). Genes: manC (FTT_1448c, Q5NF06)
  alpha-D-mannose 1-phosphate + GTP + H(+) = GDP-alpha-D-mannose + diphosphate [RHEA:15229]

Pathway: GDP-alpha-D-mannose biosynthesis (nucleotide-sugar biosynthesis) in Francisella tularensis subsp. tularensis SCHU S4.
